Organism: Ammoniphilus oxalaticus. Proteins placed by automatic annotation (unreviewed entries).

Sub-pathway: N(2)-acetyl-L-ornithine from L-glutamate
Step 1 of 4: amino-acid N-acetyltransferase (EC 2.3.1.1); glutamate N-acetyltransferase (EC 2.3.1.35). Genes: argJ (BEP19_08010, A0A419SK27)
  L-glutamate + acetyl-CoA = N-acetyl-L-glutamate + CoA + H(+) [RHEA:24292]
  N(2)-acetyl-L-ornithine + L-glutamate = N-acetyl-L-glutamate + L-ornithine [RHEA:15349]
Step 2 of 4: acetylglutamate kinase (EC 2.7.2.8). Genes: argB (BEP19_14565, A0A419SEV4)
  N-acetyl-L-glutamate + ATP = N-acetyl-L-glutamyl 5-phosphate + ADP [RHEA:14629]
Step 3 of 4: N-acetyl-gamma-glutamyl-phosphate reductase (EC 1.2.1.38). Genes: argC (BEP19_14570, A0A419SEU1)
  N-acetyl-L-glutamate 5-semialdehyde + phosphate + NADP(+) = N-acetyl-L-glutamyl 5-phosphate + NADPH + H(+) [RHEA:21588]
Step 4 of 4: acetylornithine transaminase (EC 2.6.1.11). Genes: argD (BEP19_14560, A0A419SFB2)
  N(2)-acetyl-L-ornithine + 2-oxoglutarate = N-acetyl-L-glutamate 5-semialdehyde + L-glutamate [RHEA:18049]

Sub-pathway: carbamoyl phosphate from bicarbonate
Step 1 of 1: carbamoyl-phosphate synthase (glutamine-hydrolyzing) (EC 6.3.5.5). Genes: carA (BEP19_06855, A0A419SJA9)
  hydrogencarbonate + L-glutamine + 2 ATP + H2O = carbamoyl phosphate + L-glutamate + 2 ADP + phosphate + 2 H(+) [RHEA:18633]
  L-glutamine + H2O = L-glutamate + NH4(+) [RHEA:15889]
Step 1 of 1: carbamoyl-phosphate synthase (glutamine-hydrolyzing) (EC 6.3.5.5); carbamoyl-phosphate synthase (ammonia) (EC 6.3.4.16). Genes: carB (BEP19_06860, A0A419SJI8)
  hydrogencarbonate + L-glutamine + 2 ATP + H2O = carbamoyl phosphate + L-glutamate + 2 ADP + phosphate + 2 H(+) [RHEA:18633]
  hydrogencarbonate + NH4(+) + 2 ATP = carbamoyl phosphate + 2 ADP + phosphate + 2 H(+) [RHEA:18029]

Sub-pathway: L-arginine from L-ornithine and carbamoyl phosphate
Step 2 of 3: argininosuccinate synthase (EC 6.3.4.5). Genes: argG (BEP19_14540, A0A419SEZ0)
  L-citrulline + L-aspartate + ATP = 2-(N(omega)-L-arginino)succinate + AMP + diphosphate + H(+) [RHEA:10932]
Step 3 of 3: argininosuccinate lyase (EC 4.3.2.1). Genes: argH (BEP19_14535, A0A419SER7)
  2-(N(omega)-L-arginino)succinate = fumarate + L-arginine [RHEA:24020]

Not placed at a step:
Other members. Genes: argR (BEP19_01195, A0A419SMR5)

Pathway: L-arginine biosynthesis (amino-acid biosynthesis) in Ammoniphilus oxalaticus.
